Ligand: LGALS3BP
Organism: Bos taurus
Protein name: Galectin-3-binding protein

Receptors in cell-cell communication lists:
ITGB1 (Integrin beta-1): listed by ConnectomeDB2025; inferred from the human pair; PMID 9501082
LOC618268: listed by ConnectomeDB2025; inferred from the human pair; PMID 25320078
SIGLEC10: listed by ConnectomeDB2025; inferred from the human pair; PMID 25320078
SIGLEC11: listed by ConnectomeDB2025; inferred from the human pair; PMID 25320078
SIGLEC5: listed by ConnectomeDB2025; inferred from the human pair; PMID 25320078